EMBL GEMs Flavobacterium filum DSM 17961: Mannan Metabolism
Organism: Flavobacterium filum DSM 17961
3 reactions and 1 gene.
The model file names no subsystems; reactions are grouped by the subsystem or pathway that their identifiers have in BiGG, VMH, KEGG or MetaCyc, so a group may be only a fragment of its pathway.

1. Mannase (MANA3)
   H2O + Mannotetraose => D-Mannose + Mannotriose (beta-1,4)  (cytosol)
   Genes: WP_084139955.1

2. Mannase (MANA2)
   H2O + Mannotriose (beta-1,4) => D-Mannose + Mannobiose (beta-1,4)  (cytosol)
   Genes: WP_084139955.1

3. Mannase (MANA1)
   H2O + Mannobiose (beta-1,4) => 2 D-Mannose  (cytosol)
   Genes: WP_084139955.1